Galactose metabolism in Serratia proteamaculans (strain 568)
Subsystem of Path2Models BMID000000140805, a genome-scale metabolic model of Serratia proteamaculans (strain 568). It holds 32 reactions and 44 genes.
The model assigns no subsystems; reactions are grouped by the KEGG pathway of their KEGG reaction, so a group may be only a fragment of its pathway. Arrows are two-way because the pipeline did not curate directions.

1. alpha-D-Glucose 1-phosphate 1,6-phosphomutase, EC 5.4.2.10, 5.4.2.2, 5.4.2.5, 5.4.2.6, 5.4.2.8
   alpha-D-glucose 6-phosphate(2-) <=> alpha-D-glucose 1-phosphate(2-)  (intracellular)
   Genes: Spro_1241 or MetaCyc_GI55_1286_MONOMER

2. UTP:alpha-D-glucose-1-phosphate uridylyltransferase, EC 2.7.7.9
   H(+) + diphosphate(3-) + UDP-D-glucose(2-) <=> H(+) + UTP (3-) + alpha-D-glucose 1-phosphate(2-)  (intracellular)
   Genes: Spro_1581 or Spro_1582 or Spro_2709 or MetaCyc_GI55_1631_MONOMER or MetaCyc_GI55_1632_MONOMER or MetaCyc_GI55_2768_MONOMER

3. UDP-glucose:alpha-D-galactose-1-phosphate uridylyltransferase, EC 2.7.7.12
   alpha-D-galactose 1-phosphate(2-) + UDP-D-glucose(2-) <=> alpha-D-glucose 1-phosphate(2-) + UDP-alpha-D-galactose  (intracellular)
   Genes: Spro_1292 or MetaCyc_GI55_1342_MONOMER

4. UDP-glucose 4-epimerase, EC 5.1.3.2
   UDP-D-glucose(2-) <=> UDP-alpha-D-galactose  (intracellular)
   Genes: Spro_1161 or Spro_1234 or Spro_1601 or MetaCyc_GI55_1199_MONOMER or MetaCyc_GI55_1279_MONOMER or MetaCyc_GI55_1651_MONOMER

5. UTP:alpha-D-galactose-1-phosphate uridylyltransferase, EC 2.7.7.10
   H(+) + diphosphate(3-) + UDP-alpha-D-galactose <=> H(+) + UTP (3-) + alpha-D-galactose 1-phosphate(2-)  (intracellular)
   Genes: Spro_1292

6. ATP:D-galactose 1-phosphotransferase, EC 2.7.1.6
   H(+) + alpha-D-galactose 1-phosphate(2-) + ADP <=> ATP + D-galactopyranose  (intracellular)
   Genes: Spro_1291

7. R03634, EC 3.2.1.22
   raffinose + D-galactopyranose <=> stachyose + H2O  (intracellular)
   Genes: Spro_2523 or Spro_3103

8. Stachyose fructohydrolase, EC 3.2.1.26
   stachyose + H2O <=> beta-D-fructofuranose + manninotriose  (intracellular)
   Genes: Spro_2082 or Spro_4206

9. R05549, EC 3.2.1.22
   melibiose + D-galactopyranose <=> manninotriose + H2O  (intracellular)
   Genes: Spro_2523 or Spro_3103

10. sucrose glucohydrolase, EC 3.2.1.10, 3.2.1.20, 3.2.1.26, 3.2.1.48
   sucrose + H2O <=> beta-D-fructofuranose + D-glucopyranose  (intracellular)
   Genes: Spro_1049 or Spro_2521 or Spro_3598

11. Raffinose fructohydrolase, EC 3.2.1.26
   H2O + raffinose <=> melibiose + beta-D-fructofuranose  (intracellular)
   Genes: Spro_2082 or Spro_4206

12. melibiose galactohydrolase, EC 3.2.1.20, 3.2.1.22
   melibiose + H2O <=> D-glucopyranose + D-galactopyranose  (intracellular)
   Genes: Spro_2523 or Spro_3103

13. Raffinose galactohydrolase, EC 3.2.1.22
   H2O + raffinose <=> sucrose + D-galactopyranose  (intracellular)
   Genes: Spro_2523 or Spro_3103

14. Galactosylglycerol galactohydrolase, EC 3.2.1.22
   H2O + 3-beta-D-galactosyl-sn-glycerol <=> alditol + D-galactopyranose  (intracellular)
   Genes: Spro_2523 or Spro_3103

15. Epimelibiose galactohydrolase, EC 3.2.1.22
   H2O + Epimelibiose <=> D-mannopyranose + D-galactopyranose  (intracellular)
   Genes: Spro_2523 or Spro_3103

16. Melibiitol galactohydrolase, EC 3.2.1.22
   H2O + 1-O-β-D-glucopyranosyl-D-mannitol <=> D-glucitol + D-galactopyranose  (intracellular)
   Genes: Spro_2523 or Spro_3103

17. 3-O-alpha-D-Galactosyl-1D-myo-inositol galactohydrolase, EC 3.2.1.22
   H2O + alpha-D-galactosyl-(1->3)-1D-myo-inositol <=> myo-inositol + D-galactopyranose  (intracellular)
   Genes: Spro_2523 or Spro_3103

18. Lactose galactohydrolase, EC 3.2.1.108, 3.2.1.23
   H2O + lactose <=> D-galactopyranose + alpha-D-glucose  (intracellular)
   Genes: Spro_1973 or Spro_1974 or Spro_3173

19. ATP:alpha-D-glucose 6-phosphotransferase, EC 2.7.1.1, 2.7.1.2
   H(+) + alpha-D-glucose 6-phosphate(2-) + ADP <=> ATP + alpha-D-glucose  (intracellular)
   Genes: Spro_3407

20. alpha-D-Glucose 6-phosphate phosphohydrolase, EC 3.1.3.9
   H2O + alpha-D-glucose 6-phosphate(2-) <=> phosphate + alpha-D-glucose  (intracellular)
   Genes: Spro_3407

21. Galactan galactohydrolase, EC 3.2.1.23
   H2O + galactan <=> galactan + D-galactopyranose  (intracellular)
   Genes: Spro_3173

22. UTP:D-Tagatose 6-phosphate 1-phosphotransferase, EC 2.7.1.11
   2 H(+) + D-tagatose 1,6-bisphosphate + UDP <=> UTP (3-) + D-tagatofuranose 6-phosphate(2-)  (intracellular)
   Genes: Spro_2258 or Spro_4807

23. ATP:D-tagatose-6-phosphate 1-phosphotransferase, EC 2.7.1.11, 2.7.1.144, 2.7.1.145, 2.7.1.56
   H(+) + D-tagatose 1,6-bisphosphate + ADP <=> ATP + D-tagatofuranose 6-phosphate(2-)  (intracellular)
   Genes: Spro_2258 or Spro_4807 or MetaCyc_GI55_3931_MONOMER

24. CTP:D-Tagatose 6-phosphate 1-phosphotransferase, EC 2.7.1.11
   2 H(+) + D-tagatose 1,6-bisphosphate + CDP <=> CTP(3-) + D-tagatofuranose 6-phosphate(2-)  (intracellular)
   Genes: Spro_2258 or Spro_4807

25. ITP:D-Tagatose 6-phosphate 1-phosphotransferase, EC 2.7.1.11
   2 H(+) + D-tagatose 1,6-bisphosphate + IDP <=> ITP(3-) + D-tagatofuranose 6-phosphate(2-)  (intracellular)
   Genes: Spro_2258 or Spro_4807

26. D-tagatose 1,6-bisphosphate D-glyceraldehyde-3-phosphate-lyase (glycerone-phosphate-forming), EC 4.1.2.40
   D-tagatose 1,6-bisphosphate <=> D-glyceraldehyde 3-phosphate + glycerone phosphate  (intracellular)
   Genes: Spro_2579 or Spro_3848

27. 2-dehydro-3-deoxy-D-galactonate-6-phosphate D-glyceraldehyde-3-phosphate-lyase (pyruvate-forming), EC 4.1.2.21
   pyruvate + D-glyceraldehyde 3-phosphate <=> 6-phosphonato-2-dehydro-3-deoxy-D-galactate(3-)  (intracellular)
   Genes: Spro_0043 or MetaCyc_GI55_43_MONOMER

28. ATP:2-dehydro-3-deoxy-galactonokinase, EC 2.7.1.58
   H(+) + ADP + 6-phosphonato-2-dehydro-3-deoxy-D-galactate(3-) <=> 2-dehydro-3-deoxy-D-galactonate + ATP  (intracellular)
   Genes: Spro_0042 or MetaCyc_GI55_42_MONOMER

29. D-Galactonate hydro-lyase, EC 4.2.1.6
   D-galactonate <=> 2-dehydro-3-deoxy-D-galactonate + H2O  (intracellular)
   Genes: Spro_0044 or MetaCyc_GI55_44_MONOMER

30. Protein-N(pai)-phosphohistidine:N-Acetyl-D-galactosamine N(pai)-phosphotransferase, EC 2.7.1.69
   2 H(+) + Protein histidine + N-acetyl-D-galactosamine 6-phosphate <=> N-acetyl-D-galactosamine + Protein N(pi)-phospho-L-histidine  (intracellular)
   Genes: Spro_3844 or Spro_3845 or Spro_3846 or Spro_3847

31. Protein-N(pai)-phosphohistidine:D-Galactosamine N(pai)-phosphotransferase, EC 2.7.1.69
   2 H(+) + D-galactosamine 6-phosphate + Protein histidine <=> Protein N(pi)-phospho-L-histidine + D-Chondrosamine  (intracellular)
   Genes: Spro_3844

32. N-acetyl-D-galactosamine 6-phosphate amidohydrolase, EC 3.5.1.25
   H2O + N-acetyl-D-galactosamine 6-phosphate <=> acetate + D-galactosamine 6-phosphate  (intracellular)
   Genes: MetaCyc_GI55_1271_MONOMER